AGORA2 Staphylococcus cohnii hu 01: Pyrimidine catabolism
Organism: Staphylococcus cohnii hu 01
18 reactions and 17 genes.

reaction | equation | compartment | EC | gene rule | PMID
CSND: Cytosine Deaminase | cytosine + H2O + H+ -> Ammonium + uracil | cytosol | 3.5.4.1 | g.213837.CDS.2113 | -
PYNP2r: Pyrimidine-Nucleoside Phosphorylase (Uracil) | phosphate + Uridine <-> alpha-D-Ribose 1-phosphate + uracil | cytosol | 2.4.2.2, 2.4.2.3 | g.213837.CDS.1513 or g.213837.CDS.2294 | -
PYNP1r: pyrimidine nucleoside phosphorylase cytosine | cytosine + alpha-D-Ribose 1-phosphate <-> Cytidine + phosphate | cytosol | 2.4.2.2 | g.213837.CDS.1513 or g.213837.CDS.2294 | -
CYTD: Cytidine Deaminase | Cytidine + H2O + H+ -> Ammonium + Uridine | cytosol | 3.5.4.5 | (g.213837.CDS.2255 or g.213837.CDS.1214) or g.213837.CDS.3067 | -
DCMPDAi: dCMP deaminase irreversible | dCMP + H2O + H+ -> dUMP + Ammonium | cytosol | - | g.213837.CDS.2164 | -
NTD1: 5-Nucleotidase (dUMP) | dUMP + H2O -> Deoxyuridine + phosphate | cytosol | 3.1.3.5, 3.1.3.89 | g.213837.CDS.2993 or g.213837.CDS.3560 | -
DCTPAH: dCTP aminohydrolase (dUMP-forming) | dCTP + 2 H2O -> dUMP + Ammonium + Diphosphate | cytosol | - | g.213837.CDS.1214 or g.213837.CDS.2255 | -
DHPM1: Dihydropyrimidinase (5, 6-Dihydrouracil) | 5,6-dihydrouracil + H2O -> N-carbamoyl-beta-alaninate + H+ | cytosol | 3.5.2.2 | g.213837.CDS.3222 or g.213837.CDS.1660 or g.213837.CDS.184 | -
DUTPDP: DUTP Diphosphatase | dUTP + H2O -> dUMP + H+ + Diphosphate | cytosol | 3.6.1.-, 3.6.1.23, 3.6.1.9 | g.213837.CDS.4433 or g.213837.CDS.1423 or g.213837.CDS.3085 or g.213837.CDS.5456 | -
MCSNAH1r: 5-Methylcytosine aminohydrolase | 5-Methylcytosine + H2O + H+ -> Ammonium + Thymine | cytosol | 3.5.4.1 | g.213837.CDS.2113 | -
r0330: 5, 6-Dihydrothymine:NAD+ Oxidoreductase | H+ + NADH + Thymine -> 5,6-dihydrothymine + NAD+ | cytosol | 1.3.1.1 | g.213837.CDS.1266 | -
DHPM2: Dihydropyrimidinase (Dihydrothymine) | 5,6-dihydrothymine + H2O -> 3-Ureidoisobutyrate + H+ | cytosol | 3.5.2.2 | g.213837.CDS.1660 or g.213837.CDS.3222 or g.213837.CDS.184 | -
NTD2: 5-Nucleotidase (UMP) | H2O + UMP -> phosphate + Uridine | cytosol | 3.1.3.5 | g.213837.CDS.2993 or g.213837.CDS.3560 | -
NTD3: 5-Nucleotidase (dCMP) | dCMP + H2O -> Deoxycytidine + phosphate | cytosol | 3.1.3.5, 3.1.3.89 | g.213837.CDS.2993 or g.213837.CDS.3560 | -
DCYTD: Deoxycytidine Deaminase | Deoxycytidine + H2O + H+ -> Deoxyuridine + Ammonium | cytosol | 3.5.4.5 | (g.213837.CDS.1214 or g.213837.CDS.2255) or g.213837.CDS.3067 | -
NTD4: 5-Nucleotidase (CMP) | CMP + H2O -> Cytidine + phosphate | cytosol | 3.1.3.5, 3.1.3.91 | g.213837.CDS.2993 or g.213837.CDS.3560 | -
NTD5: 5-Nucleotidase (dTMP) | dTMP + H2O -> phosphate + Thymidine | cytosol | 3.1.3.35, 3.1.3.5, 3.1.3.89 | g.213837.CDS.2993 or g.213837.CDS.3560 | -
r0236: 5, 6-Dihydrouracil:NAD+ Oxidoreductase | 5,6-dihydrouracil + NAD+ -> H+ + NADH + uracil | cytosol | 1.3.1.1 | g.213837.CDS.1266 | -

Genes: g.213837.CDS.2113, g.213837.CDS.2255, g.213837.CDS.1214, g.213837.CDS.3067, g.213837.CDS.2164, g.213837.CDS.3222, g.213837.CDS.1660, g.213837.CDS.184, g.213837.CDS.4433, g.213837.CDS.1423, g.213837.CDS.3085, g.213837.CDS.5456, g.213837.CDS.2993, g.213837.CDS.3560, g.213837.CDS.1513, g.213837.CDS.2294, g.213837.CDS.1266